Cornified envelope formation - Perca fluviatilis (European perch)
KEGG pathway pflt04382
Organism: Perca fluviatilis (European perch) (Eukaryotes > Animals > Fishes > other Teleostei)
The steps and any description are KEGG's general ones. This genome's genes are matched to them by orthology.
Only part of this genome's gene assignments is listed here.
Class: Organismal Systems > Development and regeneration

Genes
* sptlc1 (120545525): serine palmitoyltransferase [K00654; EC 2.3.1.50]
* sptlc2b (120546358): serine palmitoyltransferase [K00654; EC 2.3.1.50]
* sptlc3 (120547850): serine palmitoyltransferase [K00654; EC 2.3.1.50]
* gba1 (120561873): glucosylceramidase [K01201; EC 3.2.1.45]
* furina (120555870): furin [K01349; EC 3.4.21.75]
* furinb (120564343): furin [K01349; EC 3.4.21.75]
* capn1a (120547593): calpain-1 [K01367; EC 3.4.22.52]
* 120566094: calpain-1 [K01367; EC 3.4.22.52]
* capn1 (120572731): calpain-1 [K01367; EC 3.4.22.52]
* hal (120563853): histidine ammonia-lyase [K01745; EC 4.3.1.3]
* ppp2r1bb (120547089): serine/threonine-protein phosphatase 2A regulatory subunit A [K03456]
* 120545852: serine/threonine-protein phosphatase 2A regulatory subunit B [K04354]
* ppp2r2d (120547776): serine/threonine-protein phosphatase 2A regulatory subunit B [K04354]
* ppp2r2ca (120558992): serine/threonine-protein phosphatase 2A regulatory subunit B [K04354]
* ppp2r2aa (120561028): serine/threonine-protein phosphatase 2A regulatory subunit B [K04354]
* 120566885: serine/threonine-protein phosphatase 2A regulatory subunit B [K04354]
* ppp2r2ba (120567067): serine/threonine-protein phosphatase 2A regulatory subunit B [K04354]
* ppp2cab (120544450): serine/threonine-protein phosphatase 2A catalytic subunit [K04382; EC 3.1.3.16]
* 120560841: serine/threonine-protein phosphatase 2A catalytic subunit [K04382; EC 3.1.3.16]
* 120567416: serine/threonine-protein phosphatase 2A catalytic subunit [K04382; EC 3.1.3.16]
* kdsr (120568061): 3-dehydrosphinganine reductase [K04708; EC 1.1.1.102]
* oclna (120546033): occludin [K06088]
* oclnb (120561421): occludin [K06088]
* si:ch73-61d6.3 (120565149): occludin [K06088]
* col4a5 (120573095): collagen type IV alpha [K06237]
* itga6a (120570620): integrin alpha 6 [K06485]
* itgb4 (120551540): integrin beta 4 [K06525]
* si:ch211-243g18.2 (120544938): type I keratin, acidic [K07604]
* krt18a.1 (120559479): type I keratin, acidic [K07604]
* krt1-c5 (120560035): type I keratin, acidic [K07604]
* 120561603: type I keratin, acidic [K07604]
* slc27a4 (120545916): solute carrier family 27 (fatty acid transporter), member 1/4 [K08745; EC 6.2.1.-]
* slc27a1a (120574512): solute carrier family 27 (fatty acid transporter), member 1/4 [K08745; EC 6.2.1.-]
* jupa (120549677): junction plakoglobin [K10056]
* jupb (120574746): junction plakoglobin [K10056]
* elovl4b (120547272): elongation of very long chain fatty acids protein 4 [K10249; EC 2.3.1.199]
* elovl4a (120562162): elongation of very long chain fatty acids protein 4 [K10249; EC 2.3.1.199]
* 120565288: elongation of very long chain fatty acids protein 4 [K10249; EC 2.3.1.199]
* ppl (120574747): periplakin [K10386]
* 120562569: plectin [K10388]
* ppp2r3c (120549892): serine/threonine-protein phosphatase 2A regulatory subunit B'' [K11583]
* ppp2r5a (120546724): serine/threonine-protein phosphatase 2A regulatory subunit B' [K11584]
* ppp2r5cb (120546951): serine/threonine-protein phosphatase 2A regulatory subunit B' [K11584]
* ppp2r5eb (120549211): serine/threonine-protein phosphatase 2A regulatory subunit B' [K11584]
* ppp2r5ca (120549419): serine/threonine-protein phosphatase 2A regulatory subunit B' [K11584]
* ppp2r5b (120573180): serine/threonine-protein phosphatase 2A regulatory subunit B' [K11584]
* abhd5a (120561903): abhydrolase domain-containing protein 5 [K13699; EC 2.3.1.51]
* 120570726: abhydrolase domain-containing protein 5 [K13699; EC 2.3.1.51]
* gba2 (120573200): non-lysosomal glucosylceramidase [K17108; EC 3.2.1.45]
* 120555999: plakophilin 3 [K28841]
* pkp3a (120564057): plakophilin 3 [K28841]
